Pentose phosphate pathway in Krasilnikovia cinnamomea

Class: Carbohydrate degradation. Proteins placed by automatic annotation (unreviewed entries).

Sub-pathway: D-glyceraldehyde 3-phosphate and beta-D-fructose 6-phosphate from D-ribose 5-phosphate and D-xylulose 5-phosphate (non-oxidative stage)
Step 2 of 3: transaldolase (EC 2.2.1.2). Genes: tal (EV385_4953, A0A4Q7ZPQ8)
  D-sedoheptulose 7-phosphate + D-glyceraldehyde 3-phosphate = D-erythrose 4-phosphate + beta-D-fructose 6-phosphate [RHEA:17053]

Sub-pathway: D-ribulose 5-phosphate from D-glucose 6-phosphate (oxidative stage)
Step 1 of 3: glucose-6-phosphate dehydrogenase (NADP(+)) (EC 1.1.1.49); glucose-6-phosphate dehydrogenase [NAD(P)(+)] (EC 1.1.1.363). Genes: zwf (EV385_0142, A0A4Q7ZCR6), zwf (EV385_4952, A0A4Q7ZPR0)
  D-glucose 6-phosphate + NADP(+) = 6-phospho-D-glucono-1,5-lactone + NADPH + H(+) [RHEA:15841]
Step 2 of 3: 6-phosphogluconolactonase (EC 3.1.1.31). Genes: pgl (EV385_4950, A0A4Q7ZRF9)
  6-phospho-D-glucono-1,5-lactone + H2O = 6-phospho-D-gluconate + H(+) [RHEA:12556]
Step 3 of 3: phosphogluconate dehydrogenase (NADP(+)-dependent, decarboxylating) (EC 1.1.1.44). Genes: EV385_0085 (A0A4Q7ZDS5)
  6-phospho-D-gluconate + NADP(+) = D-ribulose 5-phosphate + CO2 + NADPH [RHEA:10116]
